Organism: SAR86 cluster bacterium SAR86E. Proteins placed by automatic annotation (unreviewed entries).

Sub-pathway: ppGpp from GDP
Step 1 of 1: guanosine-3',5'-bis(diphosphate) 3'-diphosphatase (EC 3.1.7.2). Genes: B273_0762 (K6GGR4)
  guanosine 3',5'-bis(diphosphate) + H2O = GDP + diphosphate + H(+) [RHEA:14253]

Pathway: ppGpp biosynthesis (purine metabolism) in SAR86 cluster bacterium SAR86E.
